benazepril pharmacokinetics pathway
Canis lupus familiaris, Rat Genome Database Pathway Ontology annotations

The pathway of processing - absorption, distribution, metabolism or elimination - of benazepril, an ACE inhibitor. Genetic variations can result in changes in the availability of the drug.

Identifier: PW:0001723
Parent terms: is a ACE inhibitor pharmacokinetics pathway; is a benazepril drug pathway
Evidence codes: ISO sequence orthology

Genes annotated directly (1):
- ACE (angiotensin I converting enzyme): ISO from SMPDB
